Steroid hormone biosynthesis in Elizabethkingia occulta
Subsystem of 1867263.3 (emmamglass/ProbioticsAndWomensHealth), a genome-scale metabolic model of Elizabethkingia occulta. It holds 8 reactions and 1 gene.
The model file names no subsystems; reactions are grouped by the subsystem or pathway that their identifiers have in BiGG, VMH, KEGG or MetaCyc, so a group may be only a fragment of its pathway.
The model names genes by KEGG entries, such as hne:HNE_1461. These are probably homologs, not this organism's own genes.

1. 11-Deoxycortisol delta5-delat4-isomerase (rxn03317_c), EC 1.1.1.145, 5.3.3.1
   Cortodoxone + NADH + H+ <=> 17alpha,21-Dihydroxypregnenolone + NAD  (cytosol)
   Genes: hne:HNE_1461

2. 3Beta-Hydroxyandrost-5-En-17-One:Nad+ 3-Oxidoreductase/Delta5-Delta-4 Isomerase (rxn01337_c), EC 1.1.1.145, 5.3.3.1
   DHA + NAD <=> Androstenedione + NADH + H+  (cytosol)
   Genes: hne:HNE_1461

3. Testosterone delta5-delat4-isomerase (rxn01809_c), EC 1.1.1.145, 5.3.3.1
   Testosterone + NADH + H+ <=> Androstenediol + NAD  (cytosol)
   Genes: hne:HNE_1461

4. 16alpha-Hydroxyandrost-4-ene-3,17-dione delta5-delat4-isomerase (rxn03198_c), EC 1.1.1.145, 5.3.3.1
   4-Androsten-16alpha-ol-3,17-dione + NADH + H+ <=> 16alpha-Hydroxydehydroepiandrosterone + NAD  (cytosol)
   Genes: hne:HNE_1461

5. Pregnenolone:NAD+ 3-oxidoreductase (rxn01586_c), EC 1.1.1.145, 5.3.3.1
   Pregnenolone + NAD <=> Progesterone + NADH + H+  (cytosol)
   Genes: hne:HNE_1461

6. Cortisol delta5-delat4-isomerase (rxn02038_c), EC 1.1.1.145, 5.3.3.1
   Cortisol + NADH + H+ <=> 11beta,17alpha,21-Trihydroxypregnenolone + NAD  (cytosol)
   Genes: hne:HNE_1461

7. 21-Hydroxypregnenolone:NAD+ 3-oxidoreductase (rxn02905_c), EC 1.1.1.145, 5.3.3.1
   21-Hydroxypregnenolone + NAD <=> DOC + NADH + H+  (cytosol)
   Genes: hne:HNE_1461

8. 17alpha-Hydroxypregnenolone:NAD+ 3-oxidoreductase (rxn02385_c), EC 1.1.1.145, 5.3.3.1
   17alpha-Hydroxypregnenolone + NAD <=> 17alpha-Hydroxyprogesterone + NADH + H+  (cytosol)
   Genes: hne:HNE_1461